# Other types of O-glycan biosynthesis - Streptomyces cavourensis
KEGG pathway scav00514
Organism: Streptomyces cavourensis (Prokaryotes > Bacteria > Actinomycetota > Streptomyces)
Projected from a reference pathway through KEGG orthologs, so not all of it need apply to this organism.
Class: Metabolism > Glycan biosynthesis and metabolism

O-linked glycosylation is the attachment of monosaccharides to the hydroxyl groups of amino acids, mostly serine and threonine, and is found in eukaryotes, archaea and bacteria. O-glycans exhibit diverse types of modifications where the innermost monosaccharide is N-acetylgalactosamine (map00512), mannose in mammals (map00515), and others (this map) including N-acetylglucosamine, fucose, glucose, galactose, mannose in yeast and arabinose in plants.

Reactions
* Dolichyl phosphate D-mannose + [Protein]-L-serine <=> Dolichyl phosphate + G13027 (R07620, EC 2.4.1.109). Catalysed by dolichyl-phosphate-mannose-protein mannosyltransferase: CVT27_12510.
